Organism: Streptococcus thermophilus LMG 18311. Proteins placed by automatic annotation (unreviewed entries).

Sub-pathway: 5-amino-1-(5-phospho-D-ribosyl)imidazole-4-carboxylate from 5-amino-1-(5-phospho-D-ribosyl)imidazole (N5-CAIR route)
Step 1 of 2: 5-(carboxyamino)imidazole ribonucleotide synthase (EC 6.3.4.18). Genes: purK (stu0042, Q5M6I9)
  5-amino-1-(5-phospho-beta-D-ribosyl)imidazole + hydrogencarbonate + ATP = 5-carboxyamino-1-(5-phospho-D-ribosyl)imidazole + ADP + phosphate + 2 H(+) [RHEA:19317]
Step 2 of 2: 5-(carboxyamino)imidazole ribonucleotide mutase (EC 5.4.99.18). Genes: purE (stu0041, Q5M6J0)
  5-carboxyamino-1-(5-phospho-D-ribosyl)imidazole + H(+) = 5-amino-1-(5-phospho-D-ribosyl)imidazole-4-carboxylate [RHEA:13193]

Sub-pathway: 5-amino-1-(5-phospho-D-ribosyl)imidazole-4-carboxamide from 5-amino-1-(5-phospho-D-ribosyl)imidazole-4-carboxylate
Step 2 of 2: adenylosuccinate lyase (EC 4.3.2.2). Genes: purB (stu0045, Q5M6I6)
  (2S)-2-[5-amino-1-(5-phospho-beta-D-ribosyl)imidazole-4-carboxamido]succinate = 5-amino-1-(5-phospho-beta-D-ribosyl)imidazole-4-carboxamide + fumarate [RHEA:23920]
  N(6)-(1,2-dicarboxyethyl)-AMP = fumarate + AMP [RHEA:16853]

Sub-pathway: IMP from 5-formamido-1-(5-phospho-D-ribosyl)imidazole-4-carboxamide
Step 1 of 1: IMP cyclohydrolase (EC 3.5.4.10); phosphoribosylaminoimidazolecarboxamide formyltransferase (EC 2.1.2.3). Genes: purH (stu0035, Q5M6J3)
  IMP + H2O = 5-formamido-1-(5-phospho-D-ribosyl)imidazole-4-carboxamide [RHEA:18445]
  (6R)-10-formyltetrahydrofolate + 5-amino-1-(5-phospho-beta-D-ribosyl)imidazole-4-carboxamide = 5-formamido-1-(5-phospho-D-ribosyl)imidazole-4-carboxamide + (6S)-5,6,7,8-tetrahydrofolate [RHEA:22192]

Sub-pathway: N(1)-(5-phospho-D-ribosyl)glycinamide from 5-phospho-alpha-D-ribose 1-diphosphate
Step 1 of 2: amidophosphoribosyltransferase (EC 2.4.2.14). Genes: purF (stu0032, Q5M6J6)
  5-phospho-beta-D-ribosylamine + L-glutamate + diphosphate = 5-phospho-alpha-D-ribose 1-diphosphate + L-glutamine + H2O [RHEA:14905]
Step 2 of 2: phosphoribosylamine--glycine ligase (EC 6.3.4.13). Genes: purD (stu0040, Q5M6J1)
  5-phospho-beta-D-ribosylamine + glycine + ATP = N(1)-(5-phospho-beta-D-ribosyl)glycinamide + ADP + phosphate + H(+) [RHEA:17453]

Sub-pathway: N(2)-formyl-N(1)-(5-phospho-D-ribosyl)glycinamide from N(1)-(5-phospho-D-ribosyl)glycinamide (10-formyl THF route)
Step 1 of 1: phosphoribosylglycinamide formyltransferase 1 (EC 2.1.2.2). Genes: purN (stu0034, Q5M6J4)
  N(1)-(5-phospho-beta-D-ribosyl)glycinamide + (6R)-10-formyltetrahydrofolate = N(2)-formyl-N(1)-(5-phospho-beta-D-ribosyl)glycinamide + (6S)-5,6,7,8-tetrahydrofolate + H(+) [RHEA:15053]

Pathway: IMP biosynthesis via de novo pathway (purine metabolism) in Streptococcus thermophilus LMG 18311.
